Pathway: Phenylalanine, tyrosine and tryptophan biosynthesis - Pedobacter mucosus
KEGG pathway pmuo00400
Organism: Pedobacter mucosus (Prokaryotes > Bacteria > Bacteroidota > Pedobacter)
Derived from the reference map by orthology, which does not show that the pathway is active here.
Class: Metabolism > Amino acid metabolism

[Tryptophan biosynthesis, chorismate => tryptophan (module M00023, complete in this genome)]
Step 1: Chorismate => Anthranilate. Chorismate + Ammonia <=> Anthranilate + Pyruvate + H2O (R00985, EC 4.1.3.27). Catalysed by anthranilate synthase component I: LOK61_18945; anthranilate synthase component II: LOK61_18950. Alternatively: Chorismate + L-Glutamine <=> Anthranilate + Pyruvate + L-Glutamate (R00986, EC 4.1.3.27). Catalysed by anthranilate synthase component I: LOK61_18945; anthranilate synthase component II: LOK61_18950.
Step 2: Anthranilate <=> N-(5-Phospho-D-ribosyl)anthranilate. N-(5-Phospho-D-ribosyl)anthranilate + Diphosphate <=> Anthranilate + 5-Phospho-alpha-D-ribose 1-diphosphate (R01073, EC 2.4.2.18). Catalysed by anthranilate phosphoribosyltransferase: trpD (LOK61_08210).
Step 3: N-(5-Phospho-D-ribosyl)anthranilate <=> 1-(2-Carboxyphenylamino)-1-deoxy-D-ribulose 5-phosphate (R03509, EC 5.3.1.24). Catalysed by phosphoribosylanthranilate isomerase: LOK61_08205.
Step 4: 1-(2-Carboxyphenylamino)-1-deoxy-D-ribulose 5-phosphate <=> Indoleglycerol phosphate. 1-(2-Carboxyphenylamino)-1-deoxy-D-ribulose 5-phosphate <=> Indoleglycerol phosphate + CO2 + H2O (R03508, EC 4.1.1.48). Catalysed by indole-3-glycerol phosphate synthase: trpC (LOK61_18955).
Step 5: Indoleglycerol phosphate <=> L-Tryptophan. L-Serine + Indoleglycerol phosphate <=> L-Tryptophan + D-Glyceraldehyde 3-phosphate + H2O (R02722, EC 4.2.1.20). Catalysed by tryptophan synthase alpha chain: trpA (LOK61_08195); tryptophan synthase beta chain: trpB (LOK61_08200).

[Phenylalanine biosynthesis, chorismate => phenylpyruvate => phenylalanine (module M00024, partly present)]
Step 1: Chorismate <=> Prephenate (R01715, EC 5.4.99.5). Catalysed by chorismate mutase: LOK61_08975.
Step 2: Prephenate => Phenylpyruvate. Prephenate <=> Phenylpyruvate + H2O + CO2 (R01373, EC 4.2.1.51). Catalysed by prephenate dehydratase: LOK61_08970.
Step 3: Phenylpyruvate <=> L-Phenylalanine. L-Phenylalanine + 2-Oxoglutarate <=> Phenylpyruvate + L-Glutamate (R00694, EC 2.6.1.1, 2.6.1.9). Catalysed by aspartate aminotransferase: LOK61_05920, LOK61_09005, LOK61_19355; histidinol-phosphate aminotransferase: hisC (LOK61_03580).

[Tyrosine biosynthesis, chorismate => HPP => tyrosine (module M00025, partly present)]
Step 1: Chorismate <=> Prephenate. Reaction R01715 (LOK61_08975), as in step 1 of module M00024.
Step 2: Prephenate <=> 3-(4-Hydroxyphenyl)pyruvate. Prephenate + NADP+ <=> 3-(4-Hydroxyphenyl)pyruvate + CO2 + NADPH + H+ (R01730, EC 1.3.1.13). Catalysed by prephenate dehydrogenase (NADP+): LOK61_14095.
Step 3: 3-(4-Hydroxyphenyl)pyruvate <=> L-Tyrosine. L-Tyrosine + 2-Oxoglutarate <=> 3-(4-Hydroxyphenyl)pyruvate + L-Glutamate (R00734, EC 2.6.1.1, 2.6.1.9). Catalysed by aspartate aminotransferase: LOK61_05920, LOK61_09005, LOK61_19355; histidinol-phosphate aminotransferase: hisC.

[Further reactions]
* 2-Dehydro-3-deoxy-D-arabino-heptonate 7-phosphate => 3-Dehydroquinate. 2-Dehydro-3-deoxy-D-arabino-heptonate 7-phosphate <=> 3-Dehydroquinate + Orthophosphate (R03083, EC 4.2.3.4). Catalysed by 3-dehydroquinate synthase: aroB (LOK61_08955).
* 3-Dehydroquinate <=> 3-Dehydroshikimate. 3-Dehydroquinate <=> 3-Dehydroshikimate + H2O (R03084, EC 4.2.1.10). Catalysed by 3-dehydroquinate dehydratase II: aroQ (LOK61_06845).
* Shikimate 3-phosphate <=> 5-O-(1-Carboxyvinyl)-3-phosphoshikimate. Phosphoenolpyruvate + Shikimate 3-phosphate <=> Orthophosphate + 5-O-(1-Carboxyvinyl)-3-phosphoshikimate (R03460, EC 2.5.1.19). Catalysed by 3-phosphoshikimate 1-carboxyvinyltransferase: aroA (LOK61_08980).
* 5-O-(1-Carboxyvinyl)-3-phosphoshikimate => Chorismate. 5-O-(1-Carboxyvinyl)-3-phosphoshikimate <=> Chorismate + Orthophosphate (R01714, EC 4.2.3.5). Catalysed by chorismate synthase: aroC (LOK61_08985).
* L-Arogenate => L-Phenylalanine. L-Arogenate <=> L-Phenylalanine + H2O + CO2 (R00691, EC 4.2.1.51). Catalysed by prephenate dehydratase: LOK61_08970.
* Indoleglycerol phosphate <=> Indole. Indoleglycerol phosphate <=> Indole + D-Glyceraldehyde 3-phosphate (R02340, EC 4.2.1.20). Catalysed by tryptophan synthase alpha chain: trpA; tryptophan synthase beta chain: trpB.
* Indole => L-Tryptophan. L-Serine + Indole <=> L-Tryptophan + H2O (R00674, EC 4.2.1.20). Catalysed by tryptophan synthase alpha chain: trpA; tryptophan synthase beta chain: trpB.
* L-Phenylalanine => L-Tyrosine. Tetrahydrobiopterin + L-Phenylalanine + Oxygen <=> Dihydrobiopterin + L-Tyrosine + H2O (R01795, EC 1.14.16.1). Catalysed by phenylalanine-4-hydroxylase: LOK61_02145.

[Modules complete in this genome]
* Tryptophan biosynthesis, chorismate => tryptophan (M00023)
